Urate degradation in Streptomyces triticagri

Class: Purine metabolism. Proteins placed by automatic annotation (unreviewed entries).

Sub-pathway: (S)-allantoin from urate
Step 1 of 3: factor independent urate hydroxylase (EC 1.7.3.3). Genes: pucL (DY218_21290, A0A372M2X6)
  urate + O2 + H2O = 5-hydroxyisourate + H2O2 [RHEA:21368]
